Non-phosphorylated Entner-Doudoroff pathway in Antarcticibacterium flavum JB01H24

Genome GCF_006159205.1 (Bacteroidota); 8 of 11 orthologous groups present.

- Gdh, Glucose 1-dehydrogenase (COG1063; EC 1.1.1.47): FHG64_RS07870 (WP_139065885.1, 328 aa), FHG64_RS18115 (WP_139067701.1, 383 aa)
- Gld, Glucose 1-dehydrogenase (COG2303; EC 1.1.5.9): FHG64_RS18435 (WP_139067758.1, 566 aa)
- Gnl, Gluconolactonase (COG3386; EC 3.1.1.17): FHG64_RS17465 (WP_139067593.1, 300 aa), FHG64_RS18200 (WP_139067713.1, 326 aa)
- GntK, Gluconate kinase (COG3265; EC 2.7.1.12): FHG64_RS01570 (WP_139064765.1, 634 aa)
- Gad, Gluconate dehydratase (COG4948; EC 4.2.1.39): FHG64_RS09730 (WP_139066220.1, 345 aa), FHG64_RS16395 (WP_139067403.1, 344 aa)
- CutA, Glyceraldehyde dehydrogenase large chain (COG1529; EC 1.2.99.8): FHG64_RS05210 (WP_139065430.1, 725 aa), FHG64_RS08190 (WP_139065942.1, 755 aa), FHG64_RS12525 (WP_139066724.1, 719 aa)
- CutB, Glyceraldehyde dehydrogenase medium chain (COG1319; EC 1.2.99.8): FHG64_RS05205 (WP_139065429.1, 330 aa)
- CutC, Glyceraldehyde dehydrogenase small chain (COG2080; EC 1.2.99.8): FHG64_RS05200 (WP_317133589.1, 264 aa), FHG64_RS08185 (WP_139065941.1, 154 aa), FHG64_RS12520 (WP_139066723.1, 157 aa)
Not found in this genome: GntF (COG1070), GckA (COG2379), GarK (COG1929)
